Gut microbiome atlas model msp_0739c: Amino sugar and nucleotide sugar metabolism
Organism: Prevotella timonensis (metagenomic species pangenome msp_0739c)
20 reactions.
The model file names no subsystems; reactions are grouped by the subsystem or pathway that their identifiers have in BiGG, VMH, KEGG or MetaCyc, so a group may be only a fragment of its pathway.

reaction | equation | compartment | EC | gene rule | PMID
Hexosaminidase | H2O + Chitobiose → 2 N-Acetyl-D-glucosamine | cytosol | 3.2.1.52 | - | -
N-Acyl-D-glucosamine 2-epimerase | N-Acetyl-D-glucosamine ⇌ N-Acetyl-D-mannosamine | cytosol | 5.1.3.8 | - | -
N-Acetylneuraminate pyruvate-lyase (pyruvate-phosphorylating) | H2O + Phosphoenolpyruvate + N-Acetyl-D-mannosamine → Phosphate + H+ + Neu5Ac | cytosol | 2.5.1.56, 4.1.3.19 | - | -
CTP:N-acylneuraminate cytidylyltransferase | CTP + Neu5Ac → PPi + CMP-N-acetylneuraminate | cytosol | 2.7.7.43 | - | -
N-Acetylneuraminate pyruvate-lyase | Neu5Ac ⇌ Pyruvate + N-Acetyl-D-mannosamine | cytosol | 4.1.3.3 | - | -
D-Glucosamine 1-phosphate 1,6-phosphomutase | D-Glucosamine1-phosphate ⇌ D-Glucosamine phosphate | cytosol | 5.4.2.10, 5.4.2.2 | - | -
D-Glucosamine-6-phosphate ketol-isomerase(deaminating) | H2O + D-Glucosamine phosphate ⇌ NH3 + D-fructose-6-phosphate | cytosol | 3.5.99.6 | - | -
CTP:N-acylneuraminate cytidylyltransferase | CTP + NeuNGc → PPi + CMP-NeuNGc | cytosol | 2.7.7.43 | - | -
N-Acetylneuraminate 9-phosphate pyruvate-lyase | H2O + Phosphoenolpyruvate + N-Acetylmannosamine 6-phosphate → Phosphate + H+ + N-Acetylneuraminate 9-phosphate | cytosol | 2.5.1.56, 2.5.1.57 | - | -
Acetyl-CoA:D-glucosamine-1-phosphate N-acetyltransferase | Acetyl-CoA + D-Glucosamine1-phosphate → CoA + H+ + N-Acetyl-D-glucosamine1-phosphate | cytosol | 2.3.1.157, 2.3.1.4 | - | -
UTP:N-acetyl-alpha-D-glucosamine-1-phosphate uridylyltransferase | UTP + N-Acetyl-D-glucosamine1-phosphate ⇌ PPi + UDP-N-acetylglucosamine | cytosol | 2.7.7.23 | - | -
UDP-N-acetyl-D-glucosamine 2-epimerase | UDP-N-acetylglucosamine ⇌ UDP-N-acetyl-D-mannosamine | cytosol | 5.1.3.14 | - | -
rxn01953 | H2O + UDP-N-acetyl-D-mannosamine → UDP + N-Acetyl-D-mannosamine | cytosol | 3.1.4.-, 5.1.3.14 | - | -
Phosphoenolpyruvate:UDP-N-acetyl-D-glucosamine | UDP-N-acetylglucosamine + Phosphoenolpyruvate ⇌ Phosphate + H+ + UDP-N-acetylglucosamine enolpyruvate | cytosol | 2.5.1.7 | - | -
UDP-N-acetylmuramate:NADP+ oxidoreductase | NADH + H+ + UDP-N-acetylglucosamine enolpyruvate → NAD + UDP-MurNAc | cytosol | 1.1.1.158 | - | -
UDP-N-acetylmuramate:NADP+ oxidoreductase | NADPH + H+ + UDP-N-acetylglucosamine enolpyruvate → NADP + UDP-MurNAc | cytosol | 1.1.1.158 | - | -
rxn07474 | 2-Oxoglutarate + UDP-L-Ara4N → L-Glutamate + UDP-L-Ara4O | cytosol | 2.6.1.- | - | -
rxn07476 | Undecaprenylphosphate + UDP-L-Ara4FN ⇌ UDP + Undecaprenyl phosphate alpha-L-Ara4FN | cytosol | 2.7.8.- | - | -
N-acetylmuramate 6-phosphate hydrolase | H2O + MurNAc 6-phosphate → D-Lactate + N-Acetyl-D-glucosamine 6-phosphate | cytosol | 4.2.1.126 | - | -
N-Acetyl-D-glucosamine-6-phosphate amidohydrolase | H2O + N-Acetyl-D-glucosamine 6-phosphate → Acetate + D-Glucosamine phosphate | cytosol | 3.5.1.25 | - | -